A KEGG organism pathway
Organism: Bacillus nitratireducens (Prokaryotes > Bacteria > Bacilli > Bacillus)
Genes are placed on KEGG's reference pathway by orthology. The organism may not use every step.

Reactions:
- di-trans,poly-cis-Undecaprenyl diphosphate => di-trans,poly-cis-Undecaprenyl phosphate. di-trans,poly-cis-Undecaprenyl diphosphate + H2O <=> di-trans,poly-cis-Undecaprenyl phosphate + Orthophosphate (R05627, EC 3.6.1.27). Catalysed by undecaprenyl-diphosphatase: uppP (GSN03_01535), GSN03_03705, uppP (GSN03_07020), GSN03_12775; undecaprenyl-diphosphatase: GSN03_13015, GSN03_27255.
- D-Alanine + (DAG)1 (Glc)2 (GlcNAc)1 (Gro)2 (*)1 (P)2 => (Ala)1 (DAG)1 (Glc)2 (GlcNAc)1 (Gro)2 (*)1 (P)2. ATP + D-Alanine + G13185 <=> AMP + Diphosphate + G13186 (R12812, EC 6.1.1.13). Catalysed by D-alanine--poly(phosphoribitol) ligase subunit 1: dltA (GSN03_06970); membrane protein involved in D-alanine export: dltB (GSN03_06965); D-alanine transfer protein: dltD (GSN03_06955), dltD (GSN03_13745); D-alanine--poly(phosphoribitol) ligase subunit 2: dltC (GSN03_06960).
- D-Alanine + (DAG)1 (Gal)2 (Glc)1 (Gro)2 (*)1 (P)2 => (Ala)1 (DAG)1 (Gal)2 (Glc)1 (Gro)2 (*)1 (P)2. ATP + D-Alanine + G13192 <=> AMP + Diphosphate + G13193 (R12904, EC 6.1.1.13). Catalysed by D-alanine--poly(phosphoribitol) ligase subunit 1: dltA; membrane protein involved in D-alanine export: dltB; D-alanine transfer protein: dltD; D-alanine--poly(phosphoribitol) ligase subunit 2: dltC.
- UDP-N-acetyl-D-glucosamine + di-trans,poly-cis-Undecaprenyl phosphate => N-Acetyl-alpha-D-glucosaminyl-diphospho-ditrans,octacis-undecaprenol. UDP-N-acetyl-D-glucosamine + di-trans,poly-cis-Undecaprenyl phosphate <=> N-Acetyl-alpha-D-glucosaminyl-diphospho-ditrans,octacis-undecaprenol + UMP (R12859, EC 2.7.8.33). Catalysed by UDP-GlcNAc:undecaprenyl-phosphate/decaprenyl-phosphate GlcNAc-1-phosphate transferase: GSN03_24720.
- N-Acetyl-alpha-D-glucosaminyl-diphospho-ditrans,octacis-undecaprenol + UDP-N-acetyl-D-mannosamine => N-Acetyl-beta-D-mannosaminyl-(1->4)-N-acetyl-alpha-D-glucosaminyl-diphospho-ditrans,octacis-undecaprenol. UDP-N-acetyl-D-mannosamine + N-Acetyl-alpha-D-glucosaminyl-diphospho-ditrans,octacis-undecaprenol <=> N-Acetyl-beta-D-mannosaminyl-(1->4)-N-acetyl-alpha-D-glucosaminyl-diphospho-ditrans,octacis-undecaprenol + UDP (R06129, EC 2.4.1.187). Catalysed by N-acetylglucosaminyldiphosphoundecaprenol N-acetyl-beta-D-mannosaminyltransferase: GSN03_25965.
- D-Alanine + alpha-Glycosylated WTA => (Ala)1 (Glc)1 (GlcNAc)1 (Gro)2 (ManNAc)1 (*)1 (P)2 (PP-Und)1. ATP + D-Alanine + alpha-Glycosylated WTA <=> AMP + Diphosphate + G13180 (R12863, EC 6.1.1.13). Catalysed by D-alanine--poly(phosphoribitol) ligase subunit 1: dltA; membrane protein involved in D-alanine export: dltB; D-alanine transfer protein: dltD; D-alanine--poly(phosphoribitol) ligase subunit 2: dltC.
- D-Alanine + beta-Glycosylated WTA => (Ala)1 (Glc)1 (GlcNAc)1 (Gro)1 (ManNAc)1 (Rib-ol)2 (*)1 (P)3 (PP-Und)1. ATP + D-Alanine + beta-Glycosylated WTA <=> AMP + Diphosphate + G13171 (R12867, EC 6.1.1.13). Catalysed by D-alanine--poly(phosphoribitol) ligase subunit 1: dltA; membrane protein involved in D-alanine export: dltB; D-alanine transfer protein: dltD; D-alanine--poly(phosphoribitol) ligase subunit 2: dltC.
- D-Alanine + alpha-O-GlcNAcylated WTA => (Ala)1 (GlcNAc)2 (Gro)2 (ManNAc)1 (Rib-ol)1 (*)1 (P)3 (PP-Und)1. ATP + D-Alanine + alpha-O-GlcNAcylated WTA <=> AMP + Diphosphate + G13175 (R12871, EC 6.1.1.13). Catalysed by D-alanine--poly(phosphoribitol) ligase subunit 1: dltA; membrane protein involved in D-alanine export: dltB; D-alanine transfer protein: dltD; D-alanine--poly(phosphoribitol) ligase subunit 2: dltC.
- D-Alanine + beta-O-GlcNAcylated WTA => (Ala)1 (GlcNAc)2 (Gro)2 (ManNAc)1 (Rib-ol)1 (*)1 (P)3 (PP-Und)1. ATP + D-Alanine + beta-O-GlcNAcylated WTA <=> AMP + Diphosphate + G13177 (R12873, EC 6.1.1.13). Catalysed by D-alanine--poly(phosphoribitol) ligase subunit 1: dltA; membrane protein involved in D-alanine export: dltB; D-alanine transfer protein: dltD; D-alanine--poly(phosphoribitol) ligase subunit 2: dltC.
- D-Alanine + (GlcNAc)2 (Gro)2 (ManNAc)1 (Rib-ol)1 (*)1 (P)3 (PP-Und)1 => (Ala)1 (GlcNAc)2 (Gro)2 (ManNAc)1 (Rib-ol)1 (*)1 (P)3 (PP-Und)1. ATP + D-Alanine + G13178 <=> AMP + Diphosphate + G13179 (R12875, EC 6.1.1.13). Catalysed by D-alanine--poly(phosphoribitol) ligase subunit 1: dltA; membrane protein involved in D-alanine export: dltB; D-alanine transfer protein: dltD; D-alanine--poly(phosphoribitol) ligase subunit 2: dltC.
- UDP-N-acetyl-alpha-D-glucosamine => UDP-2-acetamido-4-dehydro-2,6-dideoxyglucose. UDP-N-acetyl-alpha-D-glucosamine <=> UDP-2-acetamido-4-dehydro-2,6-dideoxyglucose + H2O (R10266, EC 4.2.1.135). Catalysed by UDP-N-acetylglucosamine 4,6-dehydratase: GSN03_25105, GSN03_25265.
- UDP-D-glucose + 1,2-Diacyl-sn-glycerol => beta-Glc-DAG. UDP-D-glucose + 1,2-Diacyl-sn-glycerol <=> UDP + beta-Glc-DAG (R12898, EC 2.4.1.315). Catalysed by processive 1,2-diacylglycerol beta-glucosyltransferase: GSN03_02690.
- UDP-D-glucose + beta-Glc-DAG => Glc2-DAG. UDP-D-glucose + beta-Glc-DAG <=> UDP + Glc2-DAG (R12899, EC 2.4.1.315). Catalysed by processive 1,2-diacylglycerol beta-glucosyltransferase: GSN03_02690.
- Phosphatidylglycerol + Glc2-DAG => GroP-Glc2DAG. Phosphatidylglycerol + Glc2-DAG <=> 1,2-Diacyl-sn-glycerol + GroP-Glc2DAG (R12900, EC 2.7.8.20). Catalysed by lipoteichoic acid synthase: GSN03_07195, GSN03_14200, GSN03_17740, GSN03_24865.
- Phosphatidylglycerol + GroP-Glc2DAG => Polyglycerolphosphate lipoteichoic acid. n Phosphatidylglycerol + GroP-Glc2DAG <=> n 1,2-Diacyl-sn-glycerol + Polyglycerolphosphate lipoteichoic acid (R12901). Catalysed by lipoteichoic acid synthase: GSN03_07195, GSN03_14200, GSN03_17740, GSN03_24865.
- Phosphatidylglycerol + GroP-Gal-Glc-DAG => Polyglycerolphosphate lipoteichoic acid. n Phosphatidylglycerol + GroP-Gal-Glc-DAG <=> n 1,2-Diacyl-sn-glycerol + Polyglycerolphosphate lipoteichoic acid (R12813). Catalysed by lipoteichoic acid synthase: GSN03_07195, GSN03_14200, GSN03_17740, GSN03_24865.

Other genes on the map:
- GSN03_03315: LytR family transcriptional regulator [K01005; EC 2.7.8.-]
- GSN03_04355: LytR family transcriptional regulator [K01005; EC 2.7.8.-]
- GSN03_09635: LytR family transcriptional regulator [K01005; EC 2.7.8.-]
- GSN03_16890: LytR family transcriptional regulator [K01005; EC 2.7.8.-]
- GSN03_24705: LytR family transcriptional regulator [K01005; EC 2.7.8.-]
- GSN03_25020: LytR family transcriptional regulator [K01005; EC 2.7.8.-]

This pathway is Teichoic acid biosynthesis - Bacillus nitratireducens.
KEGG pathway bnt00552
Class: Metabolism > Glycan biosynthesis and metabolism

Teichoic acids (TAs) are a class of cell surface glycopolymers found in the cell wall of Gram-positive bacteria. They are anionic polymers consisting of glycerol phosphate (GroP) or ribitol phosphate (RboP) repeat units linked by phosphodiester bonds. There are two types of teichoic acids: wall teichoic acid (WTA), which is attached to peptidoglycan by a disaccharide linkage unit, and lipoteichoic acid (LTA), which is attached to the plasma membrane by the Glc-DAG anchor. The repat units of both WTA and LTA may further be modified by glycosyl residues and/or D-alanine esters, generating structural variations.
